Fatty acid activation in Aquitalea pelogenes CCM 7557
Subsystem of EMBL GEMs Aquitalea pelogenes CCM 7557, a genome-scale metabolic model of Aquitalea pelogenes CCM 7557. It holds 3 reactions and 3 genes.
The model file names no subsystems; reactions are grouped by the subsystem or pathway that their identifiers have in BiGG, VMH, KEGG or MetaCyc, so a group may be only a fragment of its pathway.

1. Fatty acid  CoA ligase  hexadecanoate (FACOAL160), EC 6.2.1.3
   ATP + CoA + Hexadecanoate (n-C16:0) -> AMP + Palmitoyl-CoA (n-C16:0CoA) + Diphosphate  (cytosol)
   Genes: WP_062787721.1 or WP_062788839.1 or WP_062789074.1

2. Fatty acid  CoA ligase  hexadecenoate (FACOAL161)
   ATP + CoA + Hexadecenoate (n-C16:1) -> AMP + Hexadecenoyl-CoA (n-C16:1CoA) + Diphosphate  (cytosol)
   Genes: WP_062787721.1 or WP_062789074.1

3. Fatty acid  CoA ligase  octadecenoate (FACOAL181)
   ATP + CoA + Octadecenoate (n-C18:1) -> AMP + Octadecenoyl-CoA (n-C18:1CoA) + Diphosphate  (cytosol)
   Genes: WP_062787721.1 or WP_062789074.1

Genes: WP_062787721.1, WP_062788839.1, WP_062789074.1